A KEGG organism pathway
Organism: Bradyrhizobium symbiodeficiens (Prokaryotes > Bacteria > Alphaproteobacteria > Bradyrhizobium)
Derived from the reference map by orthology, which does not show that the pathway is active here.

Genes
  CIT39_30185: MBOAT family O-acyltransferase [K19294]
  CIT39_32535: MBOAT family protein [K19294]
  CIT39_26065: DapH/DapD/GlmU-related protein [K00640; EC 2.3.1.30]
  CIT39_05030: DapH/DapD/GlmU-related protein [K00640; EC 2.3.1.30]
  cysE (CIT39_19250): serine O-acetyltransferase [K00640; EC 2.3.1.30]
  CIT39_04730: acyltransferase [K16568]
  CIT39_05200: acyltransferase [K16568]
  CIT39_04760: glycosyltransferase [K16555; EC 2.4.-.-]

The pathway described above: Exopolysaccharide biosynthesis - Bradyrhizobium symbiodeficiens
KEGG pathway bsym00543
Class: Metabolism > Glycan biosynthesis and metabolism

Extracellular polysaccharides or exopolysaccharides (EPS) are diverse macromolecules synthesized by microorganisms and secreted into the surrounding environment. Major parts of biofilms for bacterial communities are formed by exopolysaccharides, such as colonic acid, alginate, Psl polysaccharide, poly-N-acetyl-glucosamine and vibrio polysaccharide. Other examples of EPSs include amylovoran and stewartan in plant-pathogenic bacteria, as well as industrially used xanthan.
